# Photosynthesis > photophosphorylation > photosystem I > PS-I complex > component PsaL

Organism: Cucumis sativus
Source: MapMan bin assignment (MapMan store resource 536)

Genes assigned to this bin (1):
- csav3_2g009680

Identifier: 1.1.4.2.12
Parent bin: Photosynthesis > photophosphorylation > photosystem I > PS-I complex
